Purine nucleoside salvage in Oikopleura dioica

Class: Purine metabolism. Proteins placed by automatic annotation (unreviewed entries).

Member: purine-nucleoside phosphorylase (EC 2.4.2.1). Genes: GSOID_T00001513001 (E4Y3F8)
  guanosine + phosphate = alpha-D-ribose 1-phosphate + guanine [RHEA:13233]
  inosine + phosphate = alpha-D-ribose 1-phosphate + hypoxanthine [RHEA:27646]
  2'-deoxyinosine + phosphate = 2-deoxy-alpha-D-ribose 1-phosphate + hypoxanthine [RHEA:27750]
  2'-deoxyguanosine + phosphate = 2-deoxy-alpha-D-ribose 1-phosphate + guanine [RHEA:27738]
Member: purine-nucleoside phosphorylase (EC 2.4.2.1). Genes: GSOID_T00001514001 (E4Y3F9)
  inosine + phosphate = alpha-D-ribose 1-phosphate + hypoxanthine [RHEA:27646]
  guanosine + phosphate = alpha-D-ribose 1-phosphate + guanine [RHEA:13233]
  2'-deoxyinosine + phosphate = 2-deoxy-alpha-D-ribose 1-phosphate + hypoxanthine [RHEA:27750]
  2'-deoxyguanosine + phosphate = 2-deoxy-alpha-D-ribose 1-phosphate + guanine [RHEA:27738]
